# Biotin metabolism - Ailuropoda melanoleuca (giant panda)
KEGG pathway aml00780
Organism: Ailuropoda melanoleuca (giant panda) (Eukaryotes > Animals > Mammals > Carnivora)
Derived from the reference map by orthology, which does not show that the pathway is active here.
Class: Metabolism > Metabolism of cofactors and vitamins

## Reactions
- Malonyl-[acp] methyl ester => 3-Ketoglutaryl-[acp] methyl ester. Malonyl-[acp] methyl ester + Malonyl-[acyl-carrier protein] <=> 3-Ketoglutaryl-[acp] methyl ester + CO2 + Acyl-carrier protein (R10115, EC 2.3.1.179). Catalysed by 3-oxoacyl-[acyl-carrier-protein] synthase II: OXSM (100468188).
- Glutaryl-[acp] methyl ester => 3-Ketopimeloyl-[acp] methyl ester. Glutaryl-[acp] methyl ester + Malonyl-[acyl-carrier protein] <=> 3-Ketopimeloyl-[acp] methyl ester + CO2 + Acyl-carrier protein (R10119, EC 2.3.1.179). Catalysed by 3-oxoacyl-[acyl-carrier-protein] synthase II: OXSM.
- Biotin => Biotinyl-5'-AMP. ATP + Biotin <=> Diphosphate + Biotinyl-5'-AMP (R01074, EC 6.3.4.10, 6.3.4.11, 6.3.4.15, 6.3.4.9). Catalysed by biotin---protein ligase: HLCS (100464483).
- Biotinyl-5'-AMP => Holo-[carboxylase]. Biotinyl-5'-AMP + Apo-[carboxylase] <=> AMP + Holo-[carboxylase] (R05145, EC 6.3.4.10, 6.3.4.11, 6.3.4.15, 6.3.4.9). Catalysed by biotin---protein ligase: HLCS.
- Biocytin => L-Lysine + Biotin. Biocytin + H2O <=> Biotin + L-Lysine (R01077, EC 3.5.1.12). Catalysed by biotinidase: BTD (100483327).
